Organism: Pisum sativum
Source: MapMan bin assignment (PLAZA 5.0)

Phosphatidate (31):
Psat0s1394g0040, Psat0s1894g0120, Psat1g022520, Psat1g023640, Psat1g147840, Psat2g015960, Psat2g020960, Psat2g040120, Psat2g063200, Psat2g076040, Psat2g139000, Psat3g074480, Psat3g131040, Psat4g010960, Psat4g047840, Psat4g106840, Psat4g140840, Psat4g155440, Psat5g183160, Psat5g269000, Psat5g286440, Psat6g032600, Psat6g116040, Psat6g126560, Psat6g160880,
Psat7g024240, Psat7g042960, Psat7g149720, Psat7g154920, Psat7g185040, Psat7g248080

Diacylglycerol (9):
Psat3g097760, Psat4g070880, Psat4g094920, Psat4g094960, Psat5g153960, Psat6g070280, Psat6g223680, Psat6g224040, Psat7g022240

Triacylglycerol (8):
Psat1g132200, Psat4g107360, Psat0s1206g0160, Psat7g044040, Psat2g147200, Psat4g107440, Psat4g183520, Psat7g143920

Phosphatidylethanolamine (17):
Psat1g219160, Psat5g287440, Psat4g198920, Psat3g116800, Psat1g218440, Psat1g132640, Psat3g033360, Psat2g176840, Psat7g021480, Psat5g231240, Psat6g007040, Psat7g053360, Psat5g035560, Psat1g003360, Psat6g077720, Psat0s680g0080, Psat1g085000

Phosphatidylcholine (15):
Psat0s1172g0280, Psat1g030720, Psat1g085000, Psat1g132640, Psat1g149880, Psat4g067160, Psat4g144040, Psat5g106520, Psat5g223320, Psat5g231240, Psat6g077720, Psat6g190600, Psat7g002960, Psat7g257200, Psat7g260280

Phosphatidylserine (1):
Psat6g222840

Phosphatidylglycerol (10):
Psat5g150560, Psat4g073560, Psat1g176240, Psat7g018360, Psat6g240200, Psat0s2399g0120, Psat0s1185g0040, Psat2g009840, Psat5g112320, Psat6g187920

Cardiolipin (3):
Psat6g005200, Psat1g181960, Psat5g014480

MapMan bin: Lipid metabolism > glycerolipid biosynthesis
Identifier: 5.2
Parent bin: Lipid metabolism
Child terms with annotated genes: Lipid metabolism > glycerolipid biosynthesis > phosphatidate (31); Lipid metabolism > glycerolipid biosynthesis > diacylglycerol (9); Lipid metabolism > glycerolipid biosynthesis > triacylglycerol (8); Lipid metabolism > glycerolipid biosynthesis > phosphatidylethanolamine (17); Lipid metabolism > glycerolipid biosynthesis > phosphatidylcholine (15); Lipid metabolism > glycerolipid biosynthesis > phosphatidylserine (1); Lipid metabolism > glycerolipid biosynthesis > phosphatidylglycerol (10); Lipid metabolism > glycerolipid biosynthesis > cardiolipin (3)
